Phosphatidylethanolamine biosynthesis in Photobacterium frigidiphilum

Class: Phospholipid metabolism. Proteins placed by automatic annotation (unreviewed entries).

Sub-pathway: phosphatidylethanolamine from CDP-diacylglycerol
Step 2 of 2: phosphatidylserine decarboxylase (EC 4.1.1.65). Genes: psd (C9J12_29055, A0A2T3J5Z6)
  a 1,2-diacyl-sn-glycero-3-phospho-L-serine + H(+) = a 1,2-diacyl-sn-glycero-3-phosphoethanolamine + CO2 [RHEA:20828]
